Spermidine biosynthesis in Aquicella lusitana

Class: Amine and polyamine biosynthesis. Proteins placed by automatic annotation (unreviewed entries).

Sub-pathway: spermidine from putrescine
Step 1 of 1: spermidine synthase (EC 2.5.1.16). Genes: speE (C8D86_1338, A0A370G3F3)
  S-adenosyl 3-(methylsulfanyl)propylamine + putrescine = S-methyl-5'-thioadenosine + spermidine + H(+) [RHEA:12721]
